Amino acid metabolism > biosynthesis > pyruvate family > pyruvate-derived amino acids > leucine > 2-isopropylmalate synthase
Cenchrus purpureus, MapMan bin assignment (PLAZA 5.0)

Identifier: 4.1.3.2.5.1
Parent bin: Amino acid metabolism > biosynthesis > pyruvate family > pyruvate-derived amino acids > leucine

Genes assigned to this bin (3):
- GWHGAORA005531
- GWHGAORA010587
- GWHGAORA040464
